FMN biosynthesis in Winkia neuii BV029A5

Class: Cofactor biosynthesis. Proteins placed by automatic annotation (unreviewed entries).

Sub-pathway: FMN from riboflavin (ATP route)
Step 1 of 1: riboflavin kinase (EC 2.7.1.26); FAD synthase (EC 2.7.7.2). Genes: HMPREF9240_00126 (K0YVC9)
  riboflavin + ATP = FMN + ADP + H(+) [RHEA:14357]
  FMN + ATP + H(+) = FAD + diphosphate [RHEA:17237]
